Organism: Aliarcobacter butzleri RM4018. Proteins placed by automatic annotation (unreviewed entries).

Sub-pathway: L-histidine from 5-phospho-alpha-D-ribose 1-diphosphate
Step 1 of 9: ATP phosphoribosyltransferase (EC 2.4.2.17). Genes: hisG (Abu_0322, A8ERM3)
  1-(5-phospho-beta-D-ribosyl)-ATP + diphosphate = 5-phospho-alpha-D-ribose 1-diphosphate + ATP [RHEA:18473]
Step 3 of 9: phosphoribosyl-AMP cyclohydrolase (EC 3.5.4.19); phosphoribosyl-ATP diphosphatase (EC 3.6.1.31). Genes: hisI (Abu_0121, A8ER32)
  1-(5-phospho-beta-D-ribosyl)-5'-AMP + H2O = 1-(5-phospho-beta-D-ribosyl)-5-[(5-phospho-beta-D-ribosylamino)methylideneamino]imidazole-4-carboxamide [RHEA:20049]
  1-(5-phospho-beta-D-ribosyl)-ATP + H2O = 1-(5-phospho-beta-D-ribosyl)-5'-AMP + diphosphate + H(+) [RHEA:22828]
Step 5 of 9: imidazole glycerol-phosphate synthase (EC 4.3.2.10). Genes: hisF2 (Abu_0672, A8ESL3), hisF3 (Abu_0690, A8ESN1)
  5-[(5-phospho-1-deoxy-D-ribulos-1-ylimino)methylamino]-1-(5-phospho-beta-D-ribosyl)imidazole-4-carboxamide + L-glutamine = D-erythro-1-(imidazol-4-yl)glycerol 3-phosphate + 5-amino-1-(5-phospho-beta-D-ribosyl)imidazole-4-carboxamide + L-glutamate + H(+) [RHEA:24793]
Step 5 of 9: imidazole glycerol-phosphate synthase (EC 4.3.2.10); glutaminase (EC 3.5.1.2). Genes: hisH (Abu_0475, A8ES26), hisH (Abu_0671, A8ESL2), hisH (Abu_0689, A8ESN0)
  5-[(5-phospho-1-deoxy-D-ribulos-1-ylimino)methylamino]-1-(5-phospho-beta-D-ribosyl)imidazole-4-carboxamide + L-glutamine = D-erythro-1-(imidazol-4-yl)glycerol 3-phosphate + 5-amino-1-(5-phospho-beta-D-ribosyl)imidazole-4-carboxamide + L-glutamate + H(+) [RHEA:24793]
  L-glutamine + H2O = L-glutamate + NH4(+) [RHEA:15889]
Step 8 of 9: histidinol-phosphatase (EC 3.1.3.15). Genes: hisJ (Abu_1904, A8EW09)
  L-histidinol phosphate + H2O = L-histidinol + phosphate [RHEA:14465]
Step 9 of 9: histidinol dehydrogenase (EC 1.1.1.23). Genes: hisD (Abu_0384, A8ERT5)
  L-histidinol + 2 NAD(+) + H2O = L-histidine + 2 NADH + 3 H(+) [RHEA:20641]

Pathway: L-histidine biosynthesis (amino-acid biosynthesis) in Aliarcobacter butzleri RM4018.
